Organism: Mycolicibacterium vanbaalenii PYR-1. Proteins placed by automatic annotation (unreviewed entries).

Member: glutamate--cysteine ligase (EC 6.3.2.2). Genes: egtA (Mvan_5486, A1TGF5)
  L-cysteine + L-glutamate + ATP = gamma-L-glutamyl-L-cysteine + ADP + phosphate + H(+) [RHEA:13285]
Member: L-histidine N(alpha)-methyltransferase (EC 2.1.1.44). Genes: egtD (Mvan_5483, A1TGF2)
  L-histidine + 3 S-adenosyl-L-methionine = hercynine + 3 S-adenosyl-L-homocysteine + 3 H(+) [RHEA:38471]
Member: gamma-glutamyl hercynylcysteine S-oxide synthase (EC 1.14.99.50). Genes: egtB (Mvan_5485, A1TGF4)
  gamma-L-glutamyl-L-cysteine + hercynine + O2 = gamma-L-glutamyl-hercynylcysteine S-oxide + H2O [RHEA:42672]
Member: gamma-glutamyl hercynylcysteine S-oxide hydrolase (EC 3.5.1.118). Genes: egtC (Mvan_5484, A1TGF3)
  gamma-L-glutamyl-hercynylcysteine S-oxide + H2O = S-(hercyn-2-yl)-L-cysteine S-oxide + L-glutamate [RHEA:42684]
Member: hercynylcysteine S-oxide lyase (EC 4.4.1.36). Genes: egtE (Mvan_5482, A1TGF1)
  S-(hercyn-2-yl)-L-cysteine S-oxide + AH2 + H(+) = ergothioneine + pyruvate + A + NH4(+) [RHEA:42688]

Pathway: ergothioneine biosynthesis (amino-acid biosynthesis) in Mycolicibacterium vanbaalenii PYR-1.
